NADH dehydrogenase in Halorhabdus tiamatea SARL4B

Genome GCF_000470655.1 (Euryarchaeota); 13 of 15 orthologous groups present.

- NuoB, NADH:ubiquinone oxidoreductase 20 kD subunit (chain B) or related Fe-S oxidoreductase (COG0377; EC 7.1.1.2): HTIA_RS03045 (WP_008527931.1, 231 aa)
  a ubiquinone + NADH + 5 H(+)(in) = a ubiquinol + NAD(+) + 4 H(+)(out)
- NuoD, NADH:ubiquinone oxidoreductase 49 kD subunit (chain D) (COG0649; EC 7.1.1.2): HTIA_RS03040 (WP_008527932.1, 555 aa)
  a ubiquinone + NADH + 5 H(+)(in) = a ubiquinol + NAD(+) + 4 H(+)(out)
- NuoK, NADH:ubiquinone oxidoreductase subunit 11 or 4L (chain K) (COG0713; EC 7.1.1.2): HTIA_RS03000 (WP_008527942.1, 100 aa)
  a ubiquinone + NADH + 5 H(+)(in) = a ubiquinol + NAD(+) + 4 H(+)(out)
- NuoA, NADH:ubiquinone oxidoreductase subunit 3 (chain A) (COG0838; EC 7.1.1.2): HTIA_RS03050 (WP_008527930.1, 135 aa)
  a ubiquinone + NADH + 5 H(+)(in) = a ubiquinol + NAD(+) + 4 H(+)(out)
- NuoJ, NADH:ubiquinone oxidoreductase subunit 6 (chain J) (COG0839; EC 7.1.1.2): HTIA_RS03010 (WP_008527938.1, 90 aa)
  a ubiquinone + NADH + 5 H(+)(in) = a ubiquinol + NAD(+) + 4 H(+)(out)
- NuoC, NADH:ubiquinone oxidoreductase 27 kD subunit (chain C) (COG0852; EC 7.1.1.2): HTIA_RS03040 (WP_008527932.1, 555 aa), HTIA_RS10010 (WP_008528232.1, 156 aa)
  a ubiquinone + NADH + 5 H(+)(in) = a ubiquinol + NAD(+) + 4 H(+)(out)
- NuoH, NADH:ubiquinone oxidoreductase subunit 1 (chain H) (COG1005; EC 7.1.1.2): HTIA_RS03035 (WP_008527933.1, 355 aa), HTIA_RS10020 (WP_020936309.1, 328 aa)
  a ubiquinone + NADH + 5 H(+)(in) = a ubiquinol + NAD(+) + 4 H(+)(out)
- NuoN, NADH:ubiquinone oxidoreductase subunit 2 (chain N) (COG1007; EC 7.1.1.2): HTIA_RS02985 (WP_008527948.1, 496 aa)
  a ubiquinone + NADH + 5 H(+)(in) = a ubiquinol + NAD(+) + 4 H(+)(out)
- NuoM, NADH:ubiquinone oxidoreductase subunit 4 (chain M) (COG1008; EC 7.1.1.2): HTIA_RS02990 (WP_008527947.1, 510 aa)
  a ubiquinone + NADH + 5 H(+)(in) = a ubiquinol + NAD(+) + 4 H(+)(out)
- NuoL, Membrane H+-translocase/NADH:ubiquinone oxidoreductase subunit 5 (chain L)/Multisubunit Na+/H+ antiporter, MnhA subunit (COG1009; EC 7.1.1.2): HTIA_RS02385 (WP_008527398.1, 493 aa), HTIA_RS02995 (WP_008527945.1, 672 aa), HTIA_RS13040 (WP_008526740.1, 805 aa), HTIA_RS15465 (WP_020936311.1, 626 aa)
  a ubiquinone + NADH + 5 H(+)(in) = a ubiquinol + NAD(+) + 4 H(+)(out)
- NuoI, Formate hydrogenlyase subunit 6/NADH:ubiquinone oxidoreductase 23 kD subunit (chain I) (COG1143; EC 7.1.1.2): HTIA_RS03030 (WP_008527934.1, 153 aa), HTIA_RS10025 (WP_008528235.1, 119 aa), HTIA_RS13125 (WP_008526336.1, 108 aa)
  a ubiquinone + NADH + 5 H(+)(in) = a ubiquinol + NAD(+) + 4 H(+)(out)
- NuoF, NADH:ubiquinone oxidoreductase, NADH-binding 51 kD subunit (chain F) (COG1894; EC 7.1.1.2): HTIA_RS09320 (WP_008526409.1, 634 aa)
  a ubiquinone + NADH + 5 H(+)(in) = a ubiquinol + NAD(+) + 4 H(+)(out)
- NuoE, NADH:ubiquinone oxidoreductase 24 kD subunit (chain E) (COG1905; EC 7.1.1.2): HTIA_RS09315 (WP_008526408.1, 186 aa)
  a ubiquinone + NADH + 5 H(+)(in) = a ubiquinol + NAD(+) + 4 H(+)(out)
Not found in this genome: NuoG (COG1034), NDUFA12 (COG3761)
